Organism: Musa balbisiana
Source: MbalbisianaCyc enzyme list, placed on PMN pathways by enzyme name (computationally predicted pathway/genome database)

Steps:
1. delphinidin-3-O-β-D-glucoside + malonyl-CoA => delphinidin 3-O-(6''-O-malonyl)-β-glucoside + coenzyme A (EC 2.3.1.171)
   enzyme: delphinidin 3-O-glucoside 6\"-O-malonyltransferase, encoded by ITC1587_BCHRUN_RANDOM_G39520, ITC1587_BCHR1_G00297, ITC1587_BCHR4_G11096, ITC1587_BCHR4_G11097
2. UDP-α-D-glucose + delphinidin 3-O-(6''-O-malonyl)-β-glucoside => delphinidin-3-O-(6''-O-malonyl)-β-glucoside-3'-O-β-glucoside + UDP + H+ (EC 2.4.1.249)
   no enzyme is linked to this step in the database
3. UDP-α-D-glucose + delphinidin-3-O-(6''-O-malonyl)-β-glucoside-3'-O-β-glucoside => ternatin C5 + UDP + H+ (EC 2.4.1.249)
   no enzyme is linked to this step in the database

Genes (4): ITC1587_BCHRUN_RANDOM_G39520, ITC1587_BCHR1_G00297, ITC1587_BCHR4_G11096, ITC1587_BCHR4_G11097

This is the pathway ternatin C5 biosynthesis

Identifier: PWY-5295
Pathway class: Anthocyanin Biosynthesis
Linked pathways: delphinidin-3-O-β-D-glucoside -> anthocyanin biosynthesis (delphinidin 3-O-glucoside)
Expected taxonomic range: Magnoliopsida
Expected taxonomic range: Magnoliopsida
References: PMID 8991946, 12482461, 9834153, 14568080, 8588867, 16887235, 12481098, 12857844

Summary (from the reference record of this pathway):
General background: Ternatins are a group of 15 polyacetylated delphinidin glucosides that confer blue color to the petals of butterfly pea (Clitoria ternatea). The general structure of ternatins consists of malonylated delphinidin 3,3',5'-triglucosides having 3',5'-side chains with alternating D-glucose and p-coumaric acid units of varying lengths [PMID 8991946] [PMID 12482461]. Ternatins are categorized into three major groups, the A, B and D series that are characterized by either two D-glucose attached to the 3' and 5' position of the B-ring (A-series), a D-glucose and an acylated (p-coumaric acid) glucose chain (B-series) or two acylated glucose units (D-series) affixed to this position [PMID 9834153]. The variation of flower color depends on the chemical composition of the involved anthocyanins. Blue flower color changes to red-purple flowers in the Labiatae (compare shisonin biosynthesis, salvianin biosynthesis) when the backbone structure (peonidin to pelargonidin) and the length of acylated glucoside chains change. Similar to this blue flower color of butterfly-pea changes to other hues, such as mauve and white because of the lack of ternatins that contain acylated glucose units and an overall decreased content of anthocyanins [PMID 14568080]. There is some confusion in the literature with regard to the general compound name since ternatin is also commonly used to refer to a flavone (ternatin) that has been isolated from Egletes viscosa of the sunflower family [PMID 8588867] in contrast to the same named anthocyanidin compound (this pathway) isolated from species of the bean family. Ternatins are usually very stable in aqueous solutions. Because of this stability the flower pigment is traditionally utilized in Southeast Asia as food colorant [PMID 9834153] [PMID 8991946]. About the pathway: The simplest ternatin is ternatin C5 (this pathway) that is the starting point for the formation of the most complex ternatin, i.e. ternatin A1 and its intermediates. Ternatin A1 is formed through a series of acylation (four steps) and glucosylation (four steps) starting with the acylation with p-coumaric acid of ternatin C5 [PMID 9834153]. However, the actual sequence and corresponding enzymes of this pathway remain to be characterized. It has been proposed that the biosynthesis of ternatin C5 may occur by acylation with malonic acid of preternatin C5. Preternatins are triglucosylated delphinidins bearing no alphatic or aromatic acyl groups [PMID 9834153]. However, it could be shown that the malonation of delphinidin 3-O-glucoside catalyzed by the anthocyanidin 3-O-glucoside-6''-O-malonyltransferase (3MAT) precedes the 3' and 5'-O-glucosylation of the B-ring [PMID 16887235]. Other 3MAT's isolated from species of the Compositae [PMID 12481098] have been shown to have high affinities for delphinidin 3-O-glucoside although their malonylated products are not found in this species. The characteristic glucosylation pattern of ternatins, the 3,3',5'-triglucosylated delphinidin is formed by the catalytic activity of 3' and 5'-position specific glucosyltransferases thought to be involved in the early biosynthetic pathway of ternatins following the 6''-O-malonysation of the delphinidin 3-O-glucoside. A 3'-O-specific glucosyltransferase has also been isolated from Gentiana [PMID 12857844] involved in the formation of gentiodelphin that differs from ternatin e.g. by attached caffeic acid units instead of p-coumaric acid units.
